A KEGG organism pathway
Organism: Vreelandella alkaliphila (Prokaryotes > Bacteria > other Gammaproteobacteria > Vreelandella)
Genes are placed on KEGG's reference pathway by orthology. The organism may not use every step.

Reaction sequence 1
Step 1: 5-(2-Hydroxyethyl)-4-methylthiazole => 4-Methyl-5-(2-phosphooxyethyl)thiazole. ATP + 5-(2-Hydroxyethyl)-4-methylthiazole <=> ADP + 4-Methyl-5-(2-phosphooxyethyl)thiazole (R04448, EC 2.7.1.50). Catalysed by hydroxyethylthiazole kinase: CUU95_04805.
Step 2: New starting compound: 4-Amino-5-hydroxymethyl-2-methylpyrimidine => 4-Amino-2-methyl-5-(phosphooxymethyl)pyrimidine. ATP + 4-Amino-5-hydroxymethyl-2-methylpyrimidine <=> ADP + 4-Amino-2-methyl-5-(phosphooxymethyl)pyrimidine (R03471, EC 2.7.1.49). Catalysed by hydroxymethylpyrimidine/phosphomethylpyrimidine kinase: CUU95_05960, thiD (CUU95_06540).
Step 3: 4-Amino-2-methyl-5-(phosphooxymethyl)pyrimidine => 4-Amino-5-hydroxymethyl-2-methylpyrimidine diphosphate. ATP + 4-Amino-2-methyl-5-(phosphooxymethyl)pyrimidine <=> ADP + 4-Amino-5-hydroxymethyl-2-methylpyrimidine diphosphate (R04509, EC 2.7.4.7). Catalysed by hydroxymethylpyrimidine/phosphomethylpyrimidine kinase: CUU95_05960, thiD.
Step 4: 4-Amino-5-hydroxymethyl-2-methylpyrimidine diphosphate + 4-Methyl-5-(2-phosphooxyethyl)thiazole => Thiamin monophosphate. 4-Amino-5-hydroxymethyl-2-methylpyrimidine diphosphate + 4-Methyl-5-(2-phosphooxyethyl)thiazole <=> Diphosphate + Thiamin monophosphate (R03223, EC 2.5.1.3). Catalysed by thiamine-phosphate pyrophosphorylase: thiE (CUU95_04810).

Reaction sequence 2 (genes listed for only part of it)
Step 1: Sulfur-carrier protein => Adenylyl-[sulfur-carrier protein]. Reaction R07459. No gene is listed for this step.
Step 2: Adenylyl-[sulfur-carrier protein] => Thiocarboxy-[sulfur-carrier protein]. Reaction R07461. No gene is listed for this step.
Step 3: New starting compound: Glycine => Iminoglycine. Glycine + Oxygen <=> Iminoglycine + Hydrogen peroxide (R07463, EC 1.4.3.19). Catalysed by glycine oxidase: thiO (CUU95_09040).
Step 4: 1-Deoxy-D-xylulose 5-phosphate + Iminoglycine + Thiocarboxy-[sulfur-carrier protein] => 2-[(2R,5Z)-2-Carboxy-4-methylthiazol-5(2H)-ylidene]ethyl phosphate. 1-Deoxy-D-xylulose 5-phosphate + Iminoglycine + Thiocarboxy-[sulfur-carrier protein] <=> 2-[(2R,5Z)-2-Carboxy-4-methylthiazol-5(2H)-ylidene]ethyl phosphate + Sulfur-carrier protein + 2 H2O (R10247, EC 2.8.1.10). Catalysed by thiazole synthase: CUU95_06625.
Step 5: 2-[(2R,5Z)-2-Carboxy-4-methylthiazol-5(2H)-ylidene]ethyl phosphate => 2-(2-Carboxy-4-methylthiazol-5-yl)ethyl phosphate. Reaction R09977. No gene is listed for this step.
Step 6: New starting compound: Aminoimidazole ribotide => 4-Amino-2-methyl-5-(phosphooxymethyl)pyrimidine. Aminoimidazole ribotide + S-Adenosyl-L-methionine <=> 4-Amino-2-methyl-5-(phosphooxymethyl)pyrimidine + 5'-Deoxyadenosine + L-Methionine + Formate + CO (R03472, EC 4.1.99.17). Catalysed by phosphomethylpyrimidine synthase: CUU95_01400.
Step 7: 4-Amino-2-methyl-5-(phosphooxymethyl)pyrimidine => 4-Amino-5-hydroxymethyl-2-methylpyrimidine diphosphate. Reaction R04509 (CUU95_05960, thiD), as in step 3 of reaction sequence 1.
Step 8: 4-Amino-5-hydroxymethyl-2-methylpyrimidine diphosphate + 2-(2-Carboxy-4-methylthiazol-5-yl)ethyl phosphate => Thiamin monophosphate. 4-Amino-5-hydroxymethyl-2-methylpyrimidine diphosphate + 2-(2-Carboxy-4-methylthiazol-5-yl)ethyl phosphate <=> Thiamin monophosphate + Diphosphate + CO2 (R10712, EC 2.5.1.3). Catalysed by thiamine-phosphate pyrophosphorylase: thiE.
Step 9: Thiamin monophosphate => Thiamin diphosphate. ATP + Thiamin monophosphate <=> ADP + Thiamin diphosphate (R00617, EC 2.7.4.16). Catalysed by thiamine-monophosphate kinase: thiL (CUU95_12300).

Further reactions
* Thiamin monophosphate => Thiamine. Thiamin monophosphate + H2O <=> Thiamine + Orthophosphate (R02135, EC 3.1.3.100). Catalysed by ribosome biogenesis GTPase / thiamine phosphate phosphatase: CUU95_13160.
* Thiamin diphosphate => Thiamin monophosphate. Thiamin diphosphate + H2O <=> Thiamin monophosphate + Orthophosphate (R00615, EC 3.6.1.-). Catalysed by ribosome biogenesis GTPase / thiamine phosphate phosphatase: CUU95_13160.
* Thiamin diphosphate => Thiamin triphosphate. Thiamin diphosphate + ADP <=> Thiamin triphosphate + AMP (R11319, EC 2.7.4.3). Catalysed by adenylate kinase: CUU95_09860.
* Thiamine => 4-Amino-5-hydroxymethyl-2-methylpyrimidine + 5-(2-Hydroxyethyl)-4-methylthiazole. Thiamine + H2O <=> 4-Amino-5-hydroxymethyl-2-methylpyrimidine + 5-(2-Hydroxyethyl)-4-methylthiazole + H+ (R02133, EC 3.5.99.2). Catalysed by thiaminase (transcriptional activator TenA): tenA (CUU95_01395).
* 4-Amino-5-aminomethyl-2-methylpyrimidine => 4-Amino-5-hydroxymethyl-2-methylpyrimidine. 4-Amino-5-aminomethyl-2-methylpyrimidine + H2O <=> 4-Amino-5-hydroxymethyl-2-methylpyrimidine + Ammonia (R09993, EC 3.5.99.2). Catalysed by thiaminase (transcriptional activator TenA): tenA.
* D-Glyceraldehyde 3-phosphate + Pyruvate => 1-Deoxy-D-xylulose 5-phosphate. Pyruvate + D-Glyceraldehyde 3-phosphate <=> 1-Deoxy-D-xylulose 5-phosphate + CO2 (R05636, EC 2.2.1.7). Catalysed by 1-deoxy-D-xylulose-5-phosphate synthase: CUU95_06925.
* [Enzyme]-cysteine + L-Cysteine => [Enzyme]-S-sulfanylcysteine. [Enzyme]-cysteine + L-Cysteine <=> [Enzyme]-S-sulfanylcysteine + L-Alanine (R07460, EC 2.8.1.7). Catalysed by cysteine desulfurase: CUU95_02865.

This pathway is Thiamine metabolism - Vreelandella alkaliphila.
KEGG pathway halk00730
Class: Metabolism > Metabolism of cofactors and vitamins

Modules complete in this genome
* Thiamine salvage pathway, HMP/HET => TMP (M00899)
